A KEGG organism pathway
Organism: Chlorobium limicola (Prokaryotes > Bacteria > Chlorobiota > Chlorobium)
The steps and any description are KEGG's general ones. This genome's genes are matched to them by orthology.

## Reactions
- L-Asparagine => L-Aspartate. L-Asparagine + H2O <=> L-Aspartate + Ammonia (R00485, EC 3.5.1.1). Catalysed by L-asparaginase: Clim_0159.
- Glycine <=> L-Serine. 5,10-Methylenetetrahydrofolate + Glycine + H2O <=> Tetrahydrofolate + L-Serine (R00945, EC 2.1.2.1). Catalysed by glycine hydroxymethyltransferase: Clim_1965.

This pathway is Cyanoamino acid metabolism - Chlorobium limicola.
KEGG pathway cli00460
Class: Metabolism > Metabolism of other amino acids
